L-cysteine biosynthesis in Mycolicibacterium rhodesiae

Class: Amino-acid biosynthesis. Proteins placed by automatic annotation (unreviewed entries).

Sub-pathway: L-cysteine from L-homocysteine and L-serine
Step 1 of 2: cystathionine beta-synthase (EC 4.2.1.22). Genes: BST42_18325 (A0A1X0IS07)
  L-homocysteine + L-serine = L,L-cystathionine + H2O [RHEA:10112]
